External stimuli response > light > UV-A/blue light > zeitlupe-mediated photoperception
Lonicera japonica, MapMan bin assignment (PLAZA 5.0)

Identifier: 26.1.2.3
Parent bin: External stimuli response > light > UV-A/blue light
Child terms with annotated genes: External stimuli response > light > UV-A/blue light > zeitlupe-mediated photoperception > substrate adaptor of SCF E3 ubiquitin ligase complex (ADO) (2); External stimuli response > light > UV-A/blue light > zeitlupe-mediated photoperception > regulator protein (GIGANTEA) (2)

External stimuli response > light > UV-A/blue light > zeitlupe-mediated photoperception > substrate adaptor of SCF E3 ubiquitin ligase complex (ADO) (2):
- Lj6A737G47
- Lju50C14T3

External stimuli response > light > UV-A/blue light > zeitlupe-mediated photoperception > regulator protein (GIGANTEA) (2):
Lj7A383T43, Lj4C703T11
